A KEGG organism pathway
Organism: Mycobacterium marseillense (Prokaryotes > Bacteria > Actinomycetota > Mycobacterium)
Genes are placed on KEGG's reference pathway by orthology. The organism may not use every step.

Genes:
- CKJ54_00345: single-stranded DNA-binding protein [K03111]
- CKJ54_07515: hypothetical protein [K03111]
- CKJ54_00015: DNA replication and repair protein RecF [K03629]
- CKJ54_08770: DNA repair protein RecO [K03584]
- CKJ54_01635: recombination protein RecR [K06187]
- recA (CKJ54_16165): recombinase RecA [K03553]
- CKJ54_13720: DNA polymerase I [K02335; EC 2.7.7.7]
- CKJ54_15435: Holliday junction branch migration protein RuvA [K03550]
- CKJ54_15430: Holliday junction branch migration DNA helicase RuvB [K03551; EC 5.6.2.4]
- CKJ54_15440: crossover junction endodeoxyribonuclease RuvC [K01159; EC 3.1.21.10]
- CKJ54_17210: ATP-dependent DNA helicase RecG [K03655; EC 5.6.2.4]
- recB (CKJ54_21125): exodeoxyribonuclease V subunit beta [K03582; EC 3.1.11.5]
- recC (CKJ54_21120): exodeoxyribonuclease V subunit gamma [K03583; EC 3.1.11.5]
- recD (CKJ54_21130): exodeoxyribonuclease V subunit alpha [K03581; EC 3.1.11.5]
- CKJ54_14070: DNA polymerase III subunit alpha [K02337; EC 2.7.7.7]
- CKJ54_00010: DNA polymerase III subunit beta [K02338; EC 2.7.7.7]
- CKJ54_01605: DNA polymerase III subunit gamma/tau [K02343; EC 2.7.7.7]
- CKJ54_07855: DNA polymerase III subunit delta [K02340; EC 2.7.7.7]
- holB (CKJ54_02090): DNA polymerase III subunit delta' [K02341; EC 2.7.7.7]
- CKJ54_10105: hypothetical protein [K02342; EC 2.7.7.7]
- CKJ54_01655: DNA polymerase III subunit epsilon [K02342; EC 2.7.7.7]
- CKJ54_14995: primosome assembly protein PriA [K04066; EC 5.6.2.4]

This pathway is Homologous recombination - Mycobacterium marseillense.
KEGG pathway mmal03440
Class: Genetic Information Processing > Replication and repair
